Threonine and Lysine Metabolism in Jeotgalibaca dankookensis EX 07
Subsystem of EMBL GEMs Jeotgalibaca dankookensis EX 07, a genome-scale metabolic model of Jeotgalibaca dankookensis EX 07. It holds 8 reactions and 5 genes.
The model file names no subsystems; reactions are grouped by the subsystem or pathway that their identifiers have in BiGG, VMH, KEGG or MetaCyc, so a group may be only a fragment of its pathway.

1. Aspartate kinase (ASPK), EC 2.7.2.4
   L-Aspartate + ATP <-> 4-Phospho-L-aspartate + ADP  (cytosol)

2. Aspartate-semialdehyde dehydrogenase (ASAD), EC 1.2.1.11
   L-Aspartate 4-semialdehyde + Nicotinamide adenine dinucleotide phosphate + Phosphate <-> 4-Phospho-L-aspartate + H+ + Nicotinamide adenine dinucleotide phosphate - reduced  (cytosol)
   Genes: WP_062467691.1

3. Homoserine dehydrogenase (NADPH) (HSDy), EC 1.1.1.3
   L-Homoserine + Nicotinamide adenine dinucleotide phosphate <-> L-Aspartate 4-semialdehyde + H+ + Nicotinamide adenine dinucleotide phosphate - reduced  (cytosol)
   Genes: WP_077795704.1

4. Homoserine kinase (HSK), EC 2.7.1.39
   ATP + L-Homoserine -> ADP + H+ + O-Phospho-L-homoserine  (cytosol)

5. Threonine synthase (THRS), EC 4.2.3.1
   H2O + O-Phospho-L-homoserine -> Phosphate + L-Threonine  (cytosol)
   Genes: WP_077795799.1

6. Succinyl-diaminopimelate desuccinylase (SDPDS), EC 3.5.1.18
   H2O + N-Succinyl-LL-2,6-diaminoheptanedioate -> LL-2,6-Diaminoheptanedioate + Succinate  (cytosol)
   Genes: WP_062470016.1 or WP_062471893.1

7. Succinyldiaminopimelate transaminase (SDPTA), EC 2.6.1.17
   2-Oxoglutarate + N-Succinyl-LL-2,6-diaminoheptanedioate <-> L-Glutamate + N-Succinyl-2-L-amino-6-oxoheptanedioate  (cytosol)

8. Tetrahydrodipicolinate succinylase (THDPS), EC 2.3.1.117
   H2O + Succinyl-CoA + 2,3,4,5-Tetrahydrodipicolinate -> Coenzyme A + N-Succinyl-2-L-amino-6-oxoheptanedioate  (cytosol)